Homologous recombination - Vreelandella piezotolerans
KEGG pathway hpiz03440
Organism: Vreelandella piezotolerans (Prokaryotes > Bacteria > other Gammaproteobacteria > Vreelandella)
Genes are placed on KEGG's reference pathway by orthology. The organism may not use every step.
Class: Genetic Information Processing > Replication and repair

Genes
  GYM47_02485: DHH family phosphoesterase [K07462; EC 3.1.-.-]
  ssb (GYM47_00715): single-stranded DNA-binding protein [K03111]
  recF (GYM47_00015): DNA replication/repair protein RecF [K03629]
  recO (GYM47_10165): DNA repair protein RecO [K03584]
  recR (GYM47_06300): recombination protein RecR [K06187]
  recA (GYM47_03655): recombinase RecA [K03553]
  polA (GYM47_14575): DNA polymerase I [K02335; EC 2.7.7.7]
  ruvA (GYM47_08795): Holliday junction branch migration protein RuvA [K03550]
  ruvB (GYM47_08790): Holliday junction branch migration DNA helicase RuvB [K03551; EC 5.6.2.4]
  ruvC (GYM47_08800): crossover junction endodeoxyribonuclease RuvC [K01159; EC 3.1.21.10]
  recG (GYM47_17475): ATP-dependent DNA helicase RecG [K03655; EC 5.6.2.4]
  GYM47_09675: AAA family ATPase [K03655; EC 5.6.2.4]
  recB (GYM47_12285): exodeoxyribonuclease V subunit beta [K03582; EC 3.1.11.5]
  recB (GYM47_02330): exodeoxyribonuclease V subunit beta [K03582; EC 3.1.11.5]
  recC (GYM47_12265): exodeoxyribonuclease V subunit gamma [K03583; EC 3.1.11.5]
  recC (GYM47_02335): exodeoxyribonuclease V subunit gamma [K03583; EC 3.1.11.5]
  recD (GYM47_12290): exodeoxyribonuclease V subunit alpha [K03581; EC 3.1.11.5]
  GYM47_01445: AAA family ATPase [K03581; EC 3.1.11.5]
  recD (GYM47_02325): exodeoxyribonuclease V subunit alpha [K03581; EC 3.1.11.5]
  dnaE (GYM47_02755): DNA polymerase III subunit alpha [K02337; EC 2.7.7.7]
  dnaN (GYM47_00010): DNA polymerase III subunit beta [K02338; EC 2.7.7.7]
  dnaX (GYM47_06290): DNA polymerase III subunit gamma/tau [K02343; EC 2.7.7.7]
  GYM47_07485: DNA polymerase III subunit delta [K02340; EC 2.7.7.7]
  GYM47_10355: DNA polymerase III subunit delta' [K02341; EC 2.7.7.7]
  GYM47_13195: 3'-5' exonuclease [K02342; EC 2.7.7.7]
  GYM47_14075: DNA polymerase III subunit epsilon [K02342; EC 2.7.7.7]
  dnaQ (GYM47_08425): DNA polymerase III subunit epsilon [K02342; EC 2.7.7.7]
  GYM47_08465: DNA polymerase III subunit epsilon [K02342; EC 2.7.7.7]
  GYM47_09210: 3'-5' exonuclease [K02342; EC 2.7.7.7]
  GYM47_02890: DNA polymerase III subunit chi [K02339; EC 2.7.7.7]
  GYM47_14275: primosomal protein N' [K04066; EC 5.6.2.4]
